Calcineurin activates NFAT

Organism: Canis familiaris
Source: Reactome R-CFA-2025928

Inferred computationally, by protein orthology, from the curated human pathway; names of forms and residue numbers follow that pathway's proteins.

PMID: 17572487, 16951543

Parent pathway: Downstream signaling events of B Cell Receptor (BCR)

Steps (the source gives no order):

(1) Calcineurin binds NFATC1,2,3
Equation: p-NFATC1,2,3 + 4 Ca2+ + Calcineurin (CaN) + CALM1:4xCa2+ => Calcineurin:p-NFATC1,2,3
Compartment: cytosol
Where:
  p-NFATC1,2,3 = any of phospho-NFATC1 {O-phospho-L-serine at 175, O-phospho-L-serine at 176, O-phospho-L-serine at 178, O-phospho-L-serine at 179, O-phospho-L-serine at 181, O-phospho-L-serine at 233, O-phospho-L-serine at 237, O-phospho-L-serine at 241, O-phospho-L-serine at 278, O-phospho-L-serine at 286, O-phospho-L-serine at 290, O-phospho-L-serine at 257}, phospho-NFATC2 {O-phospho-L-serine at 171, O-phospho-L-serine at 172, O-phospho-L-serine at 174, O-phospho-L-serine at 175, O-phospho-L-serine at 177, O-phospho-L-serine at 213, O-phospho-L-serine at 217, O-phospho-L-serine at 221, O-phospho-L-serine at 268, O-phospho-L-serine at 274, O-phospho-L-serine at 276, O-phospho-L-serine at 280, O-phospho-L-serine at 326, O-phospho-L-serine at 243}
  Calcineurin (CaN) = complex of PPP3R1, PPP3CA,B:Fe3+:Zn2+
  PPP3CA,B:Fe3+:Zn2+ = complex of Zn2+, PPP3CA,B, Fe3+
  PPP3CA,B = any of PPP3CB, PPP3CA
  CALM1:4xCa2+ = complex of 4 Ca2+, A0A8I3PNY6
  Calcineurin:p-NFATC1,2,3 = complex of Calcineurin:Calmodulin (CaN:CaM), p-NFATC1,2,3
  Calcineurin:Calmodulin (CaN:CaM) = complex of Calcineurin alpha regulatory subunit:Calcium, PPP3CA,B:Calmodulin
  Calcineurin alpha regulatory subunit:Calcium = complex of 4 Ca2+, PPP3R1
  PPP3CA,B:Calmodulin = complex of CALM1:4xCa2+, PPP3CA,B:Fe3+:Zn2+
PMID: 8576111, 10860980, 8799126, 9727000, 8631904

(2) FKBP1A binds tacrolimus
Equation: FK506 + FKBP1A => FKBP1A:tacrolimus
Compartment: cytosol
Where:
  FK506 = tacrolimus [Guide to Pharmacology:6784]
  FKBP1A:tacrolimus = complex of FK506, FKBP1A
PMID: 2445721, 1715244, 30294901

Members (7): A0A8I3PNY6, FKBP1A, NFATC1, NFATC2, PPP3CA, PPP3CB, PPP3R1